Organism: Humulus lupulus
Source: HopCyc enzyme list, placed on PMN pathways by enzyme name (computationally predicted pathway/genome database)

Reactions in order:
1. L-aspartate + 2-oxoglutarate <=> oxaloacetate + L-glutamate (EC 2.6.1.1)
   enzyme: aspartate transaminase, encoded by 000401F.G13, 002957F.G15, 002417F.G2, 004195F.G1, 006102F.G12, 006032F.G1, 006039F.G2, 000217F.G25, 002410F.G10, 000518F.G8, 000518F.G29, 008123F.G13, 000401F.G19, 000304F.G27, 000419F.G20, 000032F.G84

Genes (16): 000401F.G13, 002957F.G15, 002417F.G2, 004195F.G1, 006102F.G12, 006032F.G1, 006039F.G2, 000217F.G25, 002410F.G10, 000518F.G8, 000518F.G29, 008123F.G13, 000401F.G19, 000304F.G27, 000419F.G20, 000032F.G84

The pathway described above is: L-aspartate degradation I

Identifier: ASPARTATE-DEG1-PWY
Pathway class: L-aspartate Degradation
Evidence in the reference record: computational

Summary (from the reference record of this pathway):
In prokaryotes and eukaryotes the four-carbon amino acid aspartate is converted to the corresponding keto acid oxaloacetate by transamination using α-ketoglutarate as acceptor of the amino group. This reversible reaction also biosynthesizes aspartate (see pathway L-aspartate biosynthesis). Oxaloacetate is a tricarboxylic acid (TCA) cycle intermediate, as shown in the pathway link. Oxaloacetate can also be converted by phosphoenolpyruvate carboxykinase to phosphoenolpyruvate for use in gluconeogenesis (see pathway gluconeogenesis I). Aspartate is therefore a link between amino acid and carbohydrate metabolism. In addition, aspartate is a precursor for the biosynthesis of many other compounds including lysine, threonine, methionine and NAD+ (see aspartate superpathway and L-aspartate biosynthesis).

There are also several other routes for aspartate degradation. In mammals and most land vertebrates, aspartate can be degraded by entering the urea cycle at the point of citrulline, and is ultimately converted to fumarate (see pathway urea cycle). In another eukaryotic route, aspartate is degraded to malate as part of the reversible malate-aspartate shuttle found in liver, heart and kidney. This is one of several shuttle mechanisms used to transfer electrons from cytosolic NADH produced by glycolysis into the mitochondrion, because NADH itself cannot cross the inner mitochondrial membrane (see pathway L-aspartate degradation II). In prokaryotes, aspartate can be degraded to fumarate by aspartate ammonia-lyase (see pathway L-glutamate degradation II). [Voet04] [Gottschalk86] [Salway04a]
